# One carbon pool by folate - Candidozyma auris
KEGG pathway caur00670
Organism: Candidozyma auris (Eukaryotes > Fungi > Ascomycetes > Pichiomycetes)
Genes are placed on KEGG's reference pathway by orthology. The organism may not use every step.
Class: Metabolism > Metabolism of cofactors and vitamins

C1-unit interconversion, eukaryotes (module M00141, complete in this genome):
(1) Tetrahydrofolate <=> 5,10-Methylenetetrahydrofolate. 5,10-Methylenetetrahydrofolate + Glycine + H2O <=> Tetrahydrofolate + L-Serine (R00945, EC 2.1.2.1). Catalysed by glycine hydroxymethyltransferase: CJI96_0002322, CJI96_0004011.
(2) 5,10-Methylenetetrahydrofolate <=> 5,10-Methenyltetrahydrofolate. 5,10-Methylenetetrahydrofolate + NADP+ <=> 5,10-Methenyltetrahydrofolate + NADPH (R01220, EC 1.5.1.5). Catalysed by methylenetetrahydrofolate dehydrogenase (NADP+) / methenyltetrahydrofolate cyclohydrolase / formyltetrahydrofolate synthetase: CJI96_0000520, CJI96_0003912. Alternatively: 5,10-Methylenetetrahydrofolate + NAD+ <=> 5,10-Methenyltetrahydrofolate + NADH (R01218, EC 1.5.1.15). Catalysed by methylenetetrahydrofolate dehydrogenase (NAD+): CJI96_0005244.
(3) 5,10-Methenyltetrahydrofolate <=> 10-Formyltetrahydrofolate. 5,10-Methenyltetrahydrofolate + H2O <=> 10-Formyltetrahydrofolate + H+ (R01655, EC 3.5.4.9). Catalysed by methylenetetrahydrofolate dehydrogenase (NADP+) / methenyltetrahydrofolate cyclohydrolase / formyltetrahydrofolate synthetase: CJI96_0000520, CJI96_0003912.
(4) 10-Formyltetrahydrofolate <=> Tetrahydrofolate. Tetrahydrofolate + Formate + ATP <=> ADP + Orthophosphate + 10-Formyltetrahydrofolate (R00943, EC 6.3.4.3). Catalysed by methylenetetrahydrofolate dehydrogenase (NADP+) / methenyltetrahydrofolate cyclohydrolase / formyltetrahydrofolate synthetase: CJI96_0000520, CJI96_0003912.

Cysteine biosynthesis, homocysteine + serine => cysteine (module M00338, complete in this genome):
(1) L-Serine + L-Homocysteine => L-Cystathionine. L-Serine + L-Homocysteine <=> L-Cystathionine + H2O (R01290, EC 4.2.1.22). Catalysed by cystathionine beta-synthase: CJI96_0004532.
(2) L-Cystathionine => L-Cysteine. L-Cystathionine + H2O <=> L-Cysteine + Ammonia + 2-Oxobutanoate (R01001, EC 4.4.1.1). Catalysed by cystathionine gamma-lyase: CJI96_0000902.

Methionine degradation (module M00035, partly present):
(1) L-Methionine => S-Adenosyl-L-methionine. Orthophosphate + Diphosphate + S-Adenosyl-L-methionine <=> ATP + L-Methionine + H2O (R00177, EC 2.5.1.6). Catalysed by S-adenosylmethionine synthetase: CJI96_0001178.
(2) S-Adenosyl-L-methionine => S-Adenosyl-L-homocysteine. Reaction R04858. No gene is listed for this step.
(3) S-Adenosyl-L-homocysteine => L-Homocysteine. S-Adenosyl-L-homocysteine + H2O <=> Adenosine + L-Homocysteine (R00192, EC 3.13.2.1). Catalysed by adenosylhomocysteinase: CJI96_0005375.
(4) L-Serine + L-Homocysteine => L-Cystathionine. Reaction R01290 (CJI96_0004532), as in step 1 of module M00338.

Further reactions:
- Tetrahydrofolate <=> 5,10-Methylenetetrahydrofolate. [Protein]-S8-aminomethyldihydrolipoyllysine + Tetrahydrofolate <=> Dihydrolipoylprotein + 5,10-Methylenetetrahydrofolate + Ammonia (R04125, EC 2.1.2.10). Catalysed by glycine cleavage system T protein (aminomethyltransferase): CJI96_0002922.
- 5,10-Methylenetetrahydrofolate => 5-Methyltetrahydrofolate. 5-Methyltetrahydrofolate + NADP+ <=> 5,10-Methylenetetrahydrofolate + NADPH + H+ (R01224, EC 1.5.1.53). Catalysed by methylenetetrahydrofolate reductase (NADPH): CJI96_0001128, CJI96_0002275.
- 5,10-Methylenetetrahydrofolate <=> Dihydrofolate. dUMP + 5,10-Methylenetetrahydrofolate <=> Dihydrofolate + dTMP (R02101, EC 2.1.1.45). Catalysed by thymidylate synthase: CJI96_0003808.
- Dihydrofolate <=> Tetrahydrofolate. Tetrahydrofolate + NAD+ <=> Dihydrofolate + NADH + H+ (R00936, EC 1.5.1.3). Catalysed by dihydrofolate reductase: CJI96_0003242.
- Dihydrofolate <=> Tetrahydrofolate. Tetrahydrofolate + NADP+ <=> Dihydrofolate + NADPH + H+ (R00939, EC 1.5.1.3). Catalysed by dihydrofolate reductase: CJI96_0003242.
- 5,10-Methenyltetrahydrofolate => Folinic acid. Folinic acid <=> 5,10-Methenyltetrahydrofolate + H2O (R02300, EC 2.1.2.10). Catalysed by glycine cleavage system T protein (aminomethyltransferase): CJI96_0002922.
- Folinic acid => 5,10-Methenyltetrahydrofolate. ATP + Folinic acid + H+ <=> ADP + Orthophosphate + 5,10-Methenyltetrahydrofolate (R02301, EC 6.3.3.2). Catalysed by 5-formyltetrahydrofolate cyclo-ligase: CJI96_0003595.
- 5,10-Methenyltetrahydrofolate => Tetrahydrofolate. 5'-Phosphoribosylglycinamide + 5,10-Methenyltetrahydrofolate + H2O <=> 5'-Phosphoribosyl-N-formylglycinamide + Tetrahydrofolate (R04326, EC 2.1.2.2). Catalysed by phosphoribosylglycinamide formyltransferase: CJI96_0000613.
- 10-Formyltetrahydrofolate <=> Tetrahydrofolate. 10-Formyltetrahydrofolate + 5'-Phosphoribosylglycinamide <=> Tetrahydrofolate + 5'-Phosphoribosyl-N-formylglycinamide (R04325, EC 2.1.2.2). Catalysed by phosphoribosylglycinamide formyltransferase: CJI96_0000613.
- 10-Formyltetrahydrofolate <=> Tetrahydrofolate. 10-Formyltetrahydrofolate + 1-(5'-Phosphoribosyl)-5-amino-4-imidazolecarboxamide <=> Tetrahydrofolate + 1-(5'-Phosphoribosyl)-5-formamido-4-imidazolecarboxamide (R04560, EC 2.1.2.3). Catalysed by phosphoribosylaminoimidazolecarboxamide formyltransferase / IMP cyclohydrolase: CJI96_0000309.
- L-Homocysteine => L-Methionine. S-Methyl-L-methionine + L-Homocysteine <=> 2 L-Methionine (R11063, EC 2.1.1.10). Catalysed by homocysteine S-methyltransferase: CJI96_0003278.
- Folate => Tetrahydrofolate. Tetrahydrofolate + 2 NAD+ <=> Folate + 2 NADH + 2 H+ (R00937, EC 1.5.1.3). Catalysed by dihydrofolate reductase: CJI96_0003242.
- Folate => Tetrahydrofolate. Tetrahydrofolate + 2 NADP+ <=> Folate + 2 NADPH + 2 H+ (R00940, EC 1.5.1.3). Catalysed by dihydrofolate reductase: CJI96_0003242.
- Folate <=> Dihydrofolate. Dihydrofolate + NAD+ <=> Folate + NADH + H+ (R02235, EC 1.5.1.3). Catalysed by dihydrofolate reductase: CJI96_0003242.
- Folate <=> Dihydrofolate. Dihydrofolate + NADP+ <=> Folate + NADPH + H+ (R02236, EC 1.5.1.3). Catalysed by dihydrofolate reductase: CJI96_0003242.

Other genes on the map:
- CJI96_0002142: glycine_dehydrogenase [K00281; EC 1.4.4.2]
- CJI96_0001362: dihydrolipoyl_dehydrogenase [K00382; EC 1.8.1.4]
- CJI96_0003607: glycine_cleavage_system_H_protein [K02437]

Modules complete in this genome:
- C1-unit interconversion, eukaryotes (M00141)
- Cysteine biosynthesis, homocysteine + serine => cysteine (M00338)
- Glycine cleavage system (M00621)
